Organism: Lupinus albus
Source: MapMan bin assignment (PLAZA 5.0)

Genes assigned to this bin (5):
Lalb_Chr04g0256581 Lalb_Chr10g0097731 Lalb_Chr17g0349371 Lalb_Chr17g0344121 Lalb_Chr10g0102261

MapMan bin: Vesicle trafficking > Golgi-ER retrograde trafficking > protein cargo receptor activities > cargo receptor (ERV-A)
Identifier: 22.2.2.1
Parent bin: Vesicle trafficking > Golgi-ER retrograde trafficking > protein cargo receptor activities
